# Phototransduction - fly - Galeopterus variegatus (Sunda flying lemur)
KEGG pathway gvr04745
Organism: Galeopterus variegatus (Sunda flying lemur) (Eukaryotes > Animals > Mammals > Dermoptera)
Derived from the reference map by orthology, which does not show that the pathway is active here.
Class: Organismal Systems > Sensory system

[Interactions and regulation (reference wiring, genes placed by orthology)]
* CALM1 group (CALM1, CALML4, CALM3, CALML6, CALML5, 103601309 [CALM], 103601992 [CALM]) binds MYO3B/MYO3A.
* MYO3B/MYO3A binds ACTG1/103593038 [ACTB_G1].
* GNAQ/GNG13 activates PLCB3 group (PLCB3, PLCB1, PLCB4, 103588545 [PLCB], 103591300 [PLCB]).
* PLCB3 group activates Diacylglycerol and D-myo-Inositol 1,4,5-trisphosphate.
* Diacylglycerol activates PRKCA.
* PRKCA activates TRPC4 by phosphorylation.
* D-myo-Inositol 1,4,5-trisphosphate activates ITPR1.
* Arachidonate activates TRPC4.
* Calcium cation activates PRKCA.
* Calcium cation binds CALM1 group.
* Calcium cation acts indirectly on TRPC4.

[Genes]
* GRK2 (103589973): beta-adrenergic receptor kinase 1 [K00910; EC 2.7.11.15]
* GRK3 (103599704): beta-adrenergic receptor kinase 2 [K00910; EC 2.7.11.15]
* CALM1 (103588449): calmodulin [K02183]
* CALML4 (103591330): calmodulin-like protein 4 isoform X1 [K02183]
* CALM3 (103592983): LOW QUALITY PROTEIN: calmodulin [K02183]
* CALML6 (103599723): LOW QUALITY PROTEIN: calmodulin-like protein 6 [K02183]
* 103601309: calmodulin-like protein 3 [K02183]
* CALML5 (103601310): calmodulin-like protein 5 [K02183]
* 103601992: calmodulin-like [K02183]
* PRKCA (103599847): protein kinase C alpha type [K02677; EC 2.7.11.13]
* CAMK2D (103583890): calcium/calmodulin-dependent protein kinase type II subunit delta isoform X1 [K04515; EC 2.7.11.17]
* CAMK2A (103585039): calcium/calmodulin-dependent protein kinase type II subunit alpha [K04515; EC 2.7.11.17]
* CAMK2B (103592962): calcium/calmodulin-dependent protein kinase type II subunit beta isoform X1 [K04515; EC 2.7.11.17]
* CAMK2G (103595135): calcium/calmodulin-dependent protein kinase type II subunit gamma [K04515; EC 2.7.11.17]
* GNG13 (103588774): guanine nucleotide-binding protein G(I)/G(S)/G(O) subunit gamma-13 [K04547]
* GNAQ (103587098): guanine nucleotide-binding protein G(q) subunit alpha [K04634]
* ITPR1 (103598637): inositol 1,4,5-trisphosphate receptor type 1 [K04958]
* TRPC4 (103603412): transient receptor potential cation channel subfamily C member 4 [K04967]
* ACTG1 (103587384): actin, cytoplasmic 2 [K05692]
* 103593038: actin, cytoplasmic 1 [K05692]
* PLCB3 (103586228): 1-phosphatidylinositol 4,5-bisphosphate phosphodiesterase beta-3 [K05858; EC 3.1.4.11]
* 103588545: 1-phosphatidylinositol 4,5-bisphosphate phosphodiesterase beta-2-like [K05858; EC 3.1.4.11]
* 103591300: 1-phosphatidylinositol 4,5-bisphosphate phosphodiesterase beta-2 isoform X1 [K05858; EC 3.1.4.11]
* PLCB1 (103596484): LOW QUALITY PROTEIN: 1-phosphatidylinositol 4,5-bisphosphate phosphodiesterase beta-1 [K05858; EC 3.1.4.11]
* PLCB4 (103606378): 1-phosphatidylinositol 4,5-bisphosphate phosphodiesterase beta-4 [K05858; EC 3.1.4.11]
* MYO3B (103586385): myosin-IIIb isoform X1 [K08834; EC 2.7.11.1]
* MYO3A (103603314): myosin-IIIa [K08834; EC 2.7.11.1]
* DAGLA (103592909): sn1-specific diacylglycerol lipase alpha [K13806; EC 3.1.1.116]
* DAGLB (103594081): sn1-specific diacylglycerol lipase beta [K13806; EC 3.1.1.116]
* PPEF2 (103586142): serine/threonine-protein phosphatase with EF-hands 2 [K13807; EC 3.1.3.16]
* PPEF1 (103596253): serine/threonine-protein phosphatase with EF-hands 1 [K13807; EC 3.1.3.16]
* 103602789: LOW QUALITY PROTEIN: serine/threonine-protein phosphatase with EF-hands 1-like [K13807; EC 3.1.3.16]
